A KEGG organism pathway
Organism: Neisseria meningitidis M01-240355 (serogroup B) (Prokaryotes > Bacteria > Betaproteobacteria > Neisseria)
Genes are placed on KEGG's reference pathway by orthology. The organism may not use every step.

## Reactions
L-Tyrosine => L-Tyrosyl-tRNA(Tyr). ATP + L-Tyrosine + tRNA(Tyr) <=> AMP + Diphosphate + L-Tyrosyl-tRNA(Tyr) (R02918, EC 6.1.1.1). Catalysed by tyrosyl-tRNA synthetase: tyrS (NMBM01240355_1770).
L-Alanine => L-Alanyl-tRNA. ATP + L-Alanine + tRNA(Ala) <=> AMP + Diphosphate + L-Alanyl-tRNA (R03038, EC 6.1.1.7). Catalysed by alanyl-tRNA synthetase: alaS (NMBM01240355_1527).
L-Arginine => L-Arginyl-tRNA(Arg). ATP + L-Arginine + tRNA(Arg) <=> AMP + Diphosphate + L-Arginyl-tRNA(Arg) (R03646, EC 6.1.1.19). Catalysed by arginyl-tRNA synthetase: argS (NMBM01240355_1429).
L-Asparaginyl-tRNA(Asn) => L-Aspartyl-tRNA(Asn). L-Asparaginyl-tRNA(Asn) + L-Glutamate + Orthophosphate + ADP <=> L-Aspartyl-tRNA(Asn) + L-Glutamine + ATP + H2O (R04212, EC 6.3.5.6). Catalysed by aspartyl-tRNA(Asn)/glutamyl-tRNA(Gln) amidotransferase subunit A: gatA (NMBM01240355_1290); aspartyl-tRNA(Asn)/glutamyl-tRNA(Gln) amidotransferase subunit B: gatB (NMBM01240355_1292); aspartyl-tRNA(Asn)/glutamyl-tRNA(Gln) amidotransferase subunit C: NMBM01240355_1289.
L-Cysteine => L-Cysteinyl-tRNA(Cys). ATP + L-Cysteine + tRNA(Cys) <=> AMP + Diphosphate + L-Cysteinyl-tRNA(Cys) (R03650, EC 6.1.1.16). Catalysed by cysteinyl-tRNA synthetase: cysS (NMBM01240355_2019).
L-Glutamine => Glutaminyl-tRNA. ATP + L-Glutamine + tRNA(Gln) <=> AMP + Diphosphate + Glutaminyl-tRNA (R03652, EC 6.1.1.18). Catalysed by glutaminyl-tRNA synthetase: glnS (NMBM01240355_1472).
Glutaminyl-tRNA => L-Glutamyl-tRNA(Gln). Glutaminyl-tRNA + L-Glutamate + Orthophosphate + ADP <=> L-Glutamyl-tRNA(Gln) + L-Glutamine + ATP + H2O (R03905, EC 6.3.5.7). Catalysed by aspartyl-tRNA(Asn)/glutamyl-tRNA(Gln) amidotransferase subunit A: gatA; aspartyl-tRNA(Asn)/glutamyl-tRNA(Gln) amidotransferase subunit B: gatB; aspartyl-tRNA(Asn)/glutamyl-tRNA(Gln) amidotransferase subunit C: NMBM01240355_1289.
Glycine => Glycyl-tRNA(Gly). ATP + Glycine + tRNA(Gly) <=> AMP + Diphosphate + Glycyl-tRNA(Gly) (R03654, EC 6.1.1.14). Catalysed by glycyl-tRNA synthetase alpha chain: NMBM01240355_1861; glycyl-tRNA synthetase beta chain: NMBM01240355_1859.
L-Histidine => L-Histidyl-tRNA(His). ATP + L-Histidine + tRNA(His) <=> AMP + Diphosphate + L-Histidyl-tRNA(His) (R03655, EC 6.1.1.21). Catalysed by histidyl-tRNA synthetase: hisS (NMBM01240355_0840).
L-Isoleucine => L-Isoleucyl-tRNA(Ile). ATP + L-Isoleucine + tRNA(Ile) <=> AMP + Diphosphate + L-Isoleucyl-tRNA(Ile) (R03656, EC 6.1.1.5). Catalysed by isoleucyl-tRNA synthetase: ileS (NMBM01240355_1768).
L-Leucine => L-Leucyl-tRNA. ATP + L-Leucine + tRNA(Leu) <=> AMP + Diphosphate + L-Leucyl-tRNA (R03657, EC 6.1.1.4). Catalysed by leucyl-tRNA synthetase: leuS (NMBM01240355_1825).
L-Lysine => L-Lysyl-tRNA. ATP + L-Lysine + tRNA(Lys) <=> AMP + Diphosphate + L-Lysyl-tRNA (R03658, EC 6.1.1.6). Catalysed by lysyl-tRNA synthetase, class II: lysS (NMBM01240355_1356).
L-Methionine => L-Methionyl-tRNA. ATP + L-Methionine + tRNA(Met) <=> AMP + Diphosphate + L-Methionyl-tRNA (R03659, EC 6.1.1.10). Catalysed by methionyl-tRNA synthetase: NMBM01240355_0033.
L-Methionyl-tRNA + 10-Formyltetrahydrofolate <=> Tetrahydrofolate + N-Formylmethionyl-tRNA (R03940, EC 2.1.2.9). Catalysed by methionyl-tRNA formyltransferase: fmt (NMBM01240355_0108).
L-Phenylalanine => L-Phenylalanyl-tRNA(Phe). ATP + L-Phenylalanine + tRNA(Phe) <=> AMP + Diphosphate + L-Phenylalanyl-tRNA(Phe) (R03660, EC 6.1.1.20). Catalysed by phenylalanyl-tRNA synthetase alpha chain: pheS (NMBM01240355_0725); phenylalanyl-tRNA synthetase beta chain: pheT (NMBM01240355_0728).
L-Proline => L-Prolyl-tRNA(Pro). ATP + L-Proline + tRNA(Pro) <=> AMP + Diphosphate + L-Prolyl-tRNA(Pro) (R03661, EC 6.1.1.15). Catalysed by prolyl-tRNA synthetase: proS (NMBM01240355_1275).
L-Serine => L-Seryl-tRNA(Ser). ATP + L-Serine + tRNA(Ser) <=> AMP + Diphosphate + L-Seryl-tRNA(Ser) (R03662, EC 6.1.1.11). Catalysed by seryl-tRNA synthetase: serS (NMBM01240355_1611).
L-Threonine => L-Threonyl-tRNA(Thr). ATP + L-Threonine + tRNA(Thr) <=> AMP + Diphosphate + L-Threonyl-tRNA(Thr) (R03663, EC 6.1.1.3). Catalysed by threonyl-tRNA synthetase: thrS (NMBM01240355_0720).
L-Tryptophan => L-Tryptophanyl-tRNA(Trp). ATP + L-Tryptophan + tRNA(Trp) <=> AMP + Diphosphate + L-Tryptophanyl-tRNA(Trp) (R03664, EC 6.1.1.2). Catalysed by tryptophanyl-tRNA synthetase: trpS (NMBM01240355_1402).
L-Valine => L-Valyl-tRNA(Val). ATP + L-Valine + tRNA(Val) <=> AMP + Diphosphate + L-Valyl-tRNA(Val) (R03665, EC 6.1.1.9). Catalysed by valyl-tRNA synthetase: valS (NMBM01240355_0176).
L-Aspartate => L-Aspartyl-tRNA(Asp). tRNA(Asp) + L-Aspartate + ATP <=> L-Aspartyl-tRNA(Asp) + Diphosphate + AMP (R05577, EC 6.1.1.12). Catalysed by aspartyl-tRNA synthetase: aspS (NMBM01240355_0474).
L-Glutamate => L-Glutamyl-tRNA(Glu). tRNA(Glu) + L-Glutamate + ATP <=> L-Glutamyl-tRNA(Glu) + Diphosphate + AMP (R05578, EC 6.1.1.17). Catalysed by glutamyl-tRNA synthetase: gltX (NMBM01240355_0003).
L-Serine => L-Seryl-tRNA(Sec). ATP + L-Serine + tRNA(Sec) <=> AMP + Diphosphate + L-Seryl-tRNA(Sec) (R08218, EC 6.1.1.11). Catalysed by seryl-tRNA synthetase: serS.

## Other genes on the map
NMBM01240355_0058: tRNA-Ala [K14218]
NMBM01240355_0308: tRNA-Ala [K14218]
NMBM01240355_0416: tRNA-Ala [K14218]
NMBM01240355_1581: tRNA-Ala [K14218]
NMBM01240355_1950: tRNA-Ala [K14218]
NMBM01240355_0338: tRNA-Arg [K14219]
NMBM01240355_0743: tRNA-Arg [K14219]
NMBM01240355_1382: tRNA-Arg [K14219]
NMBM01240355_1604: tRNA-Arg [K14219]
NMBM01240355_2011: tRNA-Arg [K14219]
NMBM01240355_0488: tRNA-Asn [K14220]
NMBM01240355_1451: tRNA-Asn [K14220]
NMBM01240355_0213: tRNA-Asp [K14221]
NMBM01240355_0215: tRNA-Asp [K14221]
NMBM01240355_1515: tRNA-Cys [K14222]
NMBM01240355_0869: tRNA-Gln [K14223]
NMBM01240355_0870: tRNA-Gln [K14223]
NMBM01240355_0871: tRNA-Gln [K14223]
NMBM01240355_0744: tRNA-Glu [K14224]
NMBM01240355_1383: tRNA-Glu [K14224]
NMBM01240355_1545: tRNA-Glu [K14224]
NMBM01240355_0123: tRNA-Gly [K14225]
NMBM01240355_1516: tRNA-Gly [K14225]
NMBM01240355_1517: tRNA-Gly [K14225]
NMBM01240355_1518: tRNA-Gly [K14225]
NMBM01240355_1519: tRNA-Gly [K14225]
NMBM01240355_2010: tRNA-His [K14226]
NMBM01240355_0057: tRNA-Ile [K14227]
NMBM01240355_0307: tRNA-Ile [K14227]
NMBM01240355_1582: tRNA-Ile [K14227]
NMBM01240355_1951: tRNA-Ile [K14227]
NMBM01240355_1125: tRNA-Leu [K14228]
NMBM01240355_1126: tRNA-Leu [K14228]
NMBM01240355_1171: tRNA-Leu [K14228]
NMBM01240355_1503: tRNA-Leu [K14228]
NMBM01240355_1514: tRNA-Leu [K14228]
NMBM01240355_1818: tRNA-Leu [K14228]
NMBM01240355_0012: tRNA-Lys [K14229]
NMBM01240355_1779: tRNA-Lys [K14229]
NMBM01240355_0417: tRNA-Met [K14230]
NMBM01240355_1627: tRNA-Met [K14230]
NMBM01240355_1976: tRNA-Met [K14230]
NMBM01240355_0366: tRNA-Phe [K14231]
NMBM01240355_0527: tRNA-Pro [K14232]
NMBM01240355_0644: tRNA-Pro [K14232]
NMBM01240355_2012: tRNA-Pro [K14232]
NMBM01240355_0675: tRNA-Ser [K14233]
NMBM01240355_0893: tRNA-Ser [K14233]
NMBM01240355_0894: tRNA-Ser [K14233]
NMBM01240355_1124: tRNA-Ser [K14233]
NMBM01240355_0124: tRNA-Thr [K14234]
NMBM01240355_0192: tRNA-Thr [K14234]
NMBM01240355_0862: tRNA-Thr [K14234]
NMBM01240355_0863: tRNA-Thr [K14234]
NMBM01240355_0126: tRNA-Trp [K14235]
NMBM01240355_0122: tRNA-Tyr [K14236]
NMBM01240355_0212: tRNA-Val [K14237]
NMBM01240355_0214: tRNA-Val [K14237]
NMBM01240355_0719: tRNA-Val [K14237]

The pathway described above: Aminoacyl-tRNA biosynthesis - Neisseria meningitidis M01-240355 (serogroup B)
KEGG pathway nms00970
Class: Genetic Information Processing > Translation
